Organism: Physcomitrium patens
Source: MapMan bin assignment (MapMan 3, cosmoss V1.6)

Genes assigned to this bin (11):
Pp1s67_133V6.4, Pp1s67_133V6.1, Pp1s27_268V6.1, Pp1s14_288V6.1, Pp1s35_78V6.1, Pp1s112_169V6.1, Pp1s67_133V6.2, Pp1s67_133V6.3, Pp1s27_267V6.1, Pp1s112_169V6.2, Pp1s263_33V6.1

Further genes annotated to more specific terms (2):
Pp1s26_285V6.1, Pp1s26_285V6.2

MapMan bin: PS > lightreaction > cytochrome b6/f
Identifier: 1.1.3
Parent bin: PS > lightreaction
Child terms with annotated genes: PS > lightreaction > cytb6/f > biogenesis (2)
